# Glycine, serine and threonine metabolism - Phaeoacremonium minimum
KEGG pathway tmn00260
Organism: Phaeoacremonium minimum (Eukaryotes > Fungi > Ascomycetes > Sordariomycetes)
The steps and any description are KEGG's general ones. This genome's genes are matched to them by orthology.
Class: Metabolism > Amino acid metabolism

Serine is derived from 3-phospho-D-glycerate, an intermediate of glycolysis, and glycine is derived from serine. Threonine is an essential amino acid, which animals cannot synthesize. In bacteria and plants, threonine is derived from aspartate.

## Threonine biosynthesis, aspartate => homoserine => threonine (module M00018, complete in this genome)
1. L-Aspartate => 4-Phospho-L-aspartate. ATP + L-Aspartate <=> ADP + 4-Phospho-L-aspartate (R00480, EC 2.7.2.4). Catalysed by aspartate kinase: UCRPA7_8342.
2. 4-Phospho-L-aspartate => L-Aspartate 4-semialdehyde. L-Aspartate 4-semialdehyde + Orthophosphate + NADP+ <=> 4-Phospho-L-aspartate + NADPH + H+ (R02291, EC 1.2.1.11). Catalysed by aspartate-semialdehyde dehydrogenase: UCRPA7_2886.
3. L-Aspartate 4-semialdehyde <=> L-Homoserine. L-Homoserine + NAD+ <=> L-Aspartate 4-semialdehyde + NADH + H+ (R01773, EC 1.1.1.3). Catalysed by homoserine dehydrogenase: UCRPA7_4691. Alternatively: L-Homoserine + NADP+ <=> L-Aspartate 4-semialdehyde + NADPH + H+ (R01775, EC 1.1.1.3). Catalysed by homoserine dehydrogenase: UCRPA7_4691.
4. L-Homoserine => O-Phospho-L-homoserine. ATP + L-Homoserine <=> ADP + O-Phospho-L-homoserine (R01771, EC 2.7.1.39). Catalysed by homoserine kinase: UCRPA7_1886.
5. O-Phospho-L-homoserine => L-Threonine. O-Phospho-L-homoserine + H2O <=> L-Threonine + Orthophosphate (R01466, EC 4.2.3.1). Catalysed by threonine synthase: UCRPA7_851.

## Serine biosynthesis, glycerate-3P => serine (module M00020, complete in this genome)
1. 3-Phospho-D-glycerate <=> 3-Phosphonooxypyruvate. 3-Phospho-D-glycerate + NAD+ <=> 3-Phosphonooxypyruvate + NADH + H+ (R01513, EC 1.1.1.95). Catalysed by D-3-phosphoglycerate dehydrogenase / 2-oxoglutarate reductase: UCRPA7_4617, UCRPA7_8359.
2. 3-Phosphonooxypyruvate <=> O-Phospho-L-serine. O-Phospho-L-serine + 2-Oxoglutarate <=> 3-Phosphonooxypyruvate + L-Glutamate (R04173, EC 2.6.1.52). Catalysed by phosphoserine aminotransferase: UCRPA7_7830.
3. O-Phospho-L-serine => L-Serine. O-Phospho-L-serine + H2O <=> L-Serine + Orthophosphate (R00582, EC 3.1.3.3). Catalysed by phosphoserine phosphatase: UCRPA7_5476.

## Glycine cleavage system (module M00621, complete in this genome)
1. Glycine + Lipoylprotein <=> [Protein]-S8-aminomethyldihydrolipoyllysine + CO2 (R03425, EC 1.4.4.2). Catalysed by glycine cleavage system P protein (glycine dehydrogenase): UCRPA7_4822.
2. [Protein]-S8-aminomethyldihydrolipoyllysine + Tetrahydrofolate <=> Dihydrolipoylprotein + 5,10-Methylenetetrahydrofolate + Ammonia (R04125, EC 2.1.2.10). Catalysed by glycine cleavage system T protein (aminomethyltransferase): UCRPA7_6718.
3. Dihydrolipoylprotein => Lipoylprotein. Dihydrolipoylprotein + NAD+ <=> Lipoylprotein + NADH + H+ (R03815, EC 1.8.1.4). Catalysed by dihydrolipoyl dehydrogenase: UCRPA7_1946.
4. From the substrate of step 2: Glycine + Tetrahydrofolate => Ammonia + 5,10-Methylenetetrahydrofolate. Glycine + Tetrahydrofolate + NAD+ <=> 5,10-Methylenetetrahydrofolate + Ammonia + CO2 + NADH + H+ (R01221, EC 1.4.1.27). Catalysed by glycine cleavage system P protein (glycine dehydrogenase): UCRPA7_4822; dihydrolipoyl dehydrogenase: UCRPA7_1946; glycine cleavage system T protein (aminomethyltransferase): UCRPA7_6718; glycine cleavage system H protein: UCRPA7_6979.

## Cysteine biosynthesis, homocysteine + serine => cysteine (module M00338, complete in this genome)
1. L-Serine + L-Homocysteine => L-Cystathionine. L-Serine + L-Homocysteine <=> L-Cystathionine + H2O (R01290, EC 4.2.1.22). Catalysed by cystathionine beta-synthase: UCRPA7_4763.
2. L-Cystathionine <=> L-Cysteine. L-Cystathionine + H2O <=> L-Cysteine + Ammonia + 2-Oxobutanoate (R01001, EC 4.4.1.1). Catalysed by cystathionine gamma-lyase: UCRPA7_1083.

## Betaine degradation, bacteria, betaine => pyruvate (module M00975, partly present)
1. Betaine => N,N-Dimethylglycine. Reaction R13016. No gene is listed for this step.
2. N,N-Dimethylglycine => Sarcosine. N,N-Dimethylglycine + Tetrahydrofolate + Oxygen <=> Sarcosine + 5,10-Methylenetetrahydrofolate + Hydrogen peroxide (R01564, EC 1.5.3.10). Catalysed by dimethylglycine oxidase: UCRPA7_1978.
3. Sarcosine => Glycine. Sarcosine + H2O + Oxygen <=> Glycine + Formaldehyde + Hydrogen peroxide (R00610, EC 1.5.3.1). Catalysed by sarcosine oxidase / L-pipecolate oxidase: UCRPA7_1983, UCRPA7_2241, UCRPA7_3116, UCRPA7_4399, UCRPA7_659, UCRPA7_764.
4. Glycine <=> L-Serine. 5,10-Methylenetetrahydrofolate + Glycine + H2O <=> Tetrahydrofolate + L-Serine (R00945, EC 2.1.2.1). Catalysed by glycine hydroxymethyltransferase: UCRPA7_5014.
5. L-Serine => Pyruvate. L-Serine <=> Pyruvate + Ammonia (R00220, EC 4.3.1.17, 4.3.1.19). Catalysed by threonine dehydratase: UCRPA7_1830, UCRPA7_2096; L-serine/L-threonine ammonia-lyase: UCRPA7_6952.

## Further reactions
Betaine aldehyde => Betaine. Betaine aldehyde + NAD+ + H2O <=> Betaine + NADH + 2 H+ (R02565, EC 1.2.1.8). Catalysed by betaine-aldehyde dehydrogenase: UCRPA7_5619.
Betaine aldehyde => Betaine. Betaine aldehyde + NADP+ + H2O <=> Betaine + NADPH + 2 H+ (R02566, EC 1.2.1.8). Catalysed by betaine-aldehyde dehydrogenase: UCRPA7_5619.
L-Threonine <=> Glycine. L-Threonine <=> Glycine + Acetaldehyde (R00751, EC 4.1.2.48). Catalysed by threonine aldolase: UCRPA7_2384.
Aminoacetone => Methylglyoxal. Aminoacetone + H2O + Oxygen <=> Methylglyoxal + Ammonia + Hydrogen peroxide (R02529, EC 1.4.3.21, 1.4.3.4). Catalysed by monoamine oxidase: UCRPA7_3533, UCRPA7_7155; primary-amine oxidase: UCRPA7_1072, UCRPA7_1165, UCRPA7_2182, UCRPA7_283, UCRPA7_5960.
Glycine <=> Glyoxylate. Glycine + 2-Oxoglutarate <=> Glyoxylate + L-Glutamate (R00372, EC 2.6.1.44). Catalysed by alanine-glyoxylate transaminase / serine-glyoxylate transaminase / serine-pyruvate transaminase: UCRPA7_5087.
Glycine => 5-Aminolevulinate. Succinyl-CoA + Glycine <=> 5-Aminolevulinate + CoA + CO2 (R00830, EC 2.3.1.37). Catalysed by 5-aminolevulinate synthase: UCRPA7_1659.
Glycine <=> L-Allothreonine. L-Allothreonine <=> Glycine + Acetaldehyde (R06171, EC 4.1.2.48). Catalysed by threonine aldolase: UCRPA7_2384.
L-Allothreonine => L-2-Amino-3-oxobutanoic acid. L-Allothreonine + NADP+ <=> L-2-Amino-3-oxobutanoic acid + NADPH + H+ (R10851, EC 1.1.1.381). Catalysed by 3-hydroxy acid dehydrogenase / malonic semialdehyde reductase: UCRPA7_1171, UCRPA7_542, UCRPA7_7974.
L-Threonine => 2-Oxobutanoate. L-Threonine <=> 2-Oxobutanoate + Ammonia (R00996, EC 4.3.1.19). Catalysed by threonine dehydratase: UCRPA7_1830, UCRPA7_2096; L-serine/L-threonine ammonia-lyase: UCRPA7_6952.
L-Serine <=> Hydroxypyruvate. L-Serine + Pyruvate <=> Hydroxypyruvate + L-Alanine (R00585, EC 2.6.1.51). Catalysed by alanine-glyoxylate transaminase / serine-glyoxylate transaminase / serine-pyruvate transaminase: UCRPA7_5087.
L-Serine <=> Glycine. L-Serine + Glyoxylate <=> Hydroxypyruvate + Glycine (R00588, EC 2.6.1.45). Catalysed by alanine-glyoxylate transaminase / serine-glyoxylate transaminase / serine-pyruvate transaminase: UCRPA7_5087.
D-Serine <=> Pyruvate. D-Serine <=> Pyruvate + Ammonia (R00221, EC 4.3.1.18). Catalysed by D-serine ammonia-lyase: UCRPA7_1857.
L-Serine => L-Cysteine. L-Serine + Hydrogen sulfide <=> L-Cysteine + H2O (R00891, EC 4.2.1.22). Catalysed by cystathionine beta-synthase: UCRPA7_4763.
L-Serine => L-Tryptophan. L-Serine + Indoleglycerol phosphate <=> L-Tryptophan + D-Glyceraldehyde 3-phosphate + H2O (R02722, EC 4.2.1.20). Catalysed by tryptophan synthase: UCRPA7_4216.
D-Glycerate => 3-Phospho-D-glycerate. ATP + D-Glycerate <=> ADP + 3-Phospho-D-glycerate (R01514, EC 2.7.1.31). Catalysed by D-glycerate 3-kinase: UCRPA7_5564.
2-Phospho-D-glycerate <=> 3-Phospho-D-glycerate (R01518, EC 5.4.2.12). Catalysed by 2,3-bisphosphoglycerate-independent phosphoglycerate mutase: UCRPA7_2468.

## Compounds on the reference map, across all species
CO2; Ammonia; Pyruvate; Glycine; Glyoxylate; L-Aspartate; L-Serine; L-Tryptophan; L-Cysteine; Tetrahydrofolate; 2-Oxobutanoate; Choline; 5,10-Methylenetetrahydrofolate; Hydroxypyruvate; L-Threonine; 3-Phospho-D-glycerate; Sarcosine; D-Glycerate; L-Homoserine; Creatine; 5-Aminolevulinate; L-Aspartate 4-semialdehyde; Methylglyoxal; Betaine aldehyde; Guanidinoacetate; 2-Phospho-D-glycerate; Betaine; D-Serine; 1,3-Diaminopropane; O-Phospho-L-serine; N,N-Dimethylglycine; O-Phospho-L-homoserine; [Protein]-S8-aminomethyldihydrolipoyllysine; Aminoacetone; Lipoylprotein; L-Cystathionine; Phosphatidylserine; Dihydrolipoylprotein; 4-Phospho-L-aspartate; (R)-1-Aminopropan-2-ol; 3-Phosphonooxypyruvate; L-2,4-Diaminobutanoate; L-2-Amino-3-oxobutanoic acid; L-Allothreonine; Ectoine; N(gamma)-Acetyldiaminobutyrate; 5-Hydroxyectoine; N(alpha)-Acetyl-L-2,4-diaminobutyrate

## Modules complete in this genome
Serine biosynthesis, glycerate-3P => serine (M00020)
Cysteine biosynthesis, homocysteine + serine => cysteine (M00338)
Threonine biosynthesis, aspartate => homoserine => threonine (M00018)
Glycine cleavage system (M00621)

## Related pathways
Glycolysis / Gluconeogenesis; Citrate cycle (TCA cycle); Purine metabolism; Alanine, aspartate and glutamate metabolism; Cysteine and methionine metabolism; Valine, leucine and isoleucine biosynthesis; Lysine biosynthesis; Arginine and proline metabolism; Cyanoamino acid metabolism; D-Amino acid metabolism; Glycerophospholipid metabolism; Sphingolipid metabolism; Pyruvate metabolism; Glyoxylate and dicarboxylate metabolism; Propanoate metabolism; Methane metabolism; Porphyrin metabolism; Sulfur metabolism
